L-methionine biosynthesis via de novo pathway in Fontibacillus panacisegetis

Class: Amino-acid biosynthesis. Proteins placed by automatic annotation (unreviewed entries).

Sub-pathway: L-homoserine from L-aspartate
Step 1 of 3: aspartate kinase (EC 2.7.2.4). Genes: SAMN04488542_101367 (A0A1G7EX67), SAMN04488542_12546 (A0A1G7R9U9), FHR92_002544 (A0A7W3STP1), FHR92_004923 (A0A7W3SYD5)
  L-aspartate + ATP = 4-phospho-L-aspartate + ADP [RHEA:23776]
Step 2 of 3: aspartate-semialdehyde dehydrogenase (EC 1.2.1.11). Genes: asd (SAMN04488542_101368, A0A1G7EWI7), asd (FHR92_002545, A0A7W3XRV2)
  L-aspartate 4-semialdehyde + phosphate + NADP(+) = 4-phospho-L-aspartate + NADPH + H(+) [RHEA:24284]
Step 3 of 3: homoserine dehydrogenase (EC 1.1.1.3). Genes: SAMN04488542_1087 (A0A1G7JK25), FHR92_004978 (A0A7W3SYE7), FHR92_005171 (A0A7W3XUH3)
  L-homoserine + NADP(+) = L-aspartate 4-semialdehyde + NADPH + H(+) [RHEA:15761]

Sub-pathway: L-methionine from L-homocysteine (MetE route)
Step 1 of 1: 5-methyltetrahydropteroyltriglutamate--homocysteine S-methyltransferase (EC 2.1.1.14). Genes: metE (SAMN04488542_101244, A0A1G7EJX0), metE (FHR92_002912, A0A7W3XSC9)
  5-methyltetrahydropteroyltri-L-glutamate + L-homocysteine = tetrahydropteroyltri-L-glutamate + L-methionine [RHEA:21196]

Sub-pathway: L-methionine from L-homocysteine (MetH route)
Step 1 of 1: methionine synthase (EC 2.1.1.13). Genes: SAMN04488542_103120 (A0A1G7GMD7), FHR92_000531 (A0A7W3XQ01)
  (6S)-5-methyl-5,6,7,8-tetrahydrofolate + L-homocysteine = (6S)-5,6,7,8-tetrahydrofolate + L-methionine [RHEA:11172]

Sub-pathway: O-acetyl-L-homoserine from L-homoserine
Step 1 of 1: homoserine O-acetyltransferase (EC 2.3.1.31). Genes: metAA (SAMN04488542_11825, A0A1G7PAM1), metAA (FHR92_001488, A0A7W3XR26)
  L-homoserine + acetyl-CoA = O-acetyl-L-homoserine + CoA [RHEA:13701]
